Purine salvage in Pontibrevibacter nitratireducens ALG8

Genome GCF_011290545.1 (Alphaproteobacteria); 4 of 5 orthologous groups present.

- XapA, Purine nucleoside phosphorylase (COG0005; EC 2.4.2.1): G8E03_RS02055 (WP_166188088.1, 289 aa), G8E03_RS05890 (WP_166189698.1, 263 aa)
- Apt, Adenine/guanine phosphoribosyltransferases (COG0503; EC 2.4.2.7): G8E03_RS02065 (WP_166188094.1, 176 aa)
- HptA, Hypoxanthine-guanine phosphoribosyltransferase (COG0634; EC 2.4.2.8): G8E03_RS09675 (WP_166191087.1, 178 aa)
- Hpt1, Hypoxanthine phosphoribosyltransferase (COG2236; EC  2.4.2.8;EC 2.4.2.22): G8E03_RS07930 (WP_166190444.1, 169 aa)
Not found in this genome: DeoD (COG0813)
